Transport in Herbidospora sakaeratensis NBRC 102641
Subsystem of EMBL GEMs Herbidospora sakaeratensis NBRC 102641, a genome-scale metabolic model of Herbidospora sakaeratensis NBRC 102641. It holds 91 reactions and 106 genes.
The model file names no subsystems; reactions are grouped by the subsystem or pathway that their identifiers have in BiGG, VMH, KEGG or MetaCyc, so a group may be only a fragment of its pathway.

1. 2  hydroxymethyl phenol transport inout via proton symport (2HXMPt6)
   H+ [extracellular space] + 2 Hydroxymethyl phenol [extracellular space] <=> H+ [cytosol] + 2 Hydroxymethyl phenol [cytosol]

2. 2 Phosphoglycolate transport inout via proton symport (2PGLYCt6)
   H+ [extracellular space] + 2-Phosphoglycolate [extracellular space] <=> 2-Phosphoglycolate [cytosol] + H+ [cytosol]

3. 4-hydroxy-L-threonine transport (4HTHRtex)
   4-Hydroxy-L-threonine [extracellular space] <=> 4-Hydroxy-L-threonine [periplasm]
   Genes: WP_062340226.1

4. N-Acetyl-D-glucosamine transport via PEP:Pyr PTS (ACGApts)
   Phosphoenolpyruvate [cytosol] + N-Acetyl-D-glucosamine [extracellular space] => N-Acetyl-D-glucosamine 6-phosphate [cytosol] + Pyruvate [cytosol]
   Genes: WP_062335389.1 and WP_062335392.1 and WP_062335393.1

5. ACYSBMNt
   Acetyl-cystine-bimane [cytosol] <=> Acetyl-cystine-bimane [extracellular space]

6. L-arabinose transport via ABC system (ARBabc), EC 3.6.3.17
   ATP [cytosol] + H2O [cytosol] + L-Arabinose [extracellular space] => ADP [cytosol] + L-Arabinose [cytosol] + H+ [cytosol] + Phosphate [cytosol]
   Genes: WP_062333461.1 or (WP_062331113.1 and WP_062341132.1 and WP_083977211.1)

7. L-arabinose transport via proton symport (ARBt2r)
   L-Arabinose [extracellular space] + H+ [extracellular space] <=> L-Arabinose [cytosol] + H+ [cytosol]
   Genes: WP_062341407.1

8. Arbutin transport via PEPPyr PTS (ARBTpts)
   Phosphoenolpyruvate [cytosol] + Arbutin [extracellular space] => Arbutin 6-phosphate [cytosol] + Pyruvate [cytosol]
   Genes: WP_062335391.1 and WP_062335392.1 and WP_062335393.1

9. L asparagine reversible transport via proton symport (ASNt2r)
   L-Asparagine [extracellular space] + H+ [extracellular space] <=> L-Asparagine [cytosol] + H+ [cytosol]
   Genes: WP_083976108.1

10. BMNt
   Bimane [cytosol] <=> Bimane [extracellular space]

11. Butanesulfonate transport via ABC system (BUTSabc)
   ATP [cytosol] + H2O [cytosol] + Butanesulfonate [extracellular space] => ADP [cytosol] + H+ [cytosol] + Phosphate [cytosol] + Butanesulfonate [cytosol]
   Genes: WP_062332478.1 and WP_062335301.1 and WP_062342688.1

12. Calcium transport inout via proton antiporter (CAt4)
   Calcium [cytosol] + H+ [extracellular space] <=> H+ [cytosol] + Calcium [extracellular space]
   Genes: WP_062339118.1

13. Oligo-cellulose (6) transport via ABC system (CEL6abc)
   ATP [cytosol] + H2O [cytosol] + Cellulose (n=6 repeating units) [extracellular space] => ADP [cytosol] + H+ [cytosol] + Phosphate [cytosol] + Cellulose (n=6 repeating units) [cytosol]
   Genes: WP_062340994.1 and WP_062340995.1 and WP_062340996.1 and WP_062340997.1 and WP_062340998.1

14. Oligo-cellulose transport via ABC system (CELabc)
   ATP [cytosol] + H2O [cytosol] + Cellulose (n=4 repeating units) [extracellular space] => ADP [cytosol] + H+ [cytosol] + Phosphate [cytosol] + Cellulose (n=4 repeating units) [cytosol]
   Genes: WP_062340994.1 and WP_062340995.1 and WP_062340996.1 and WP_062340997.1 and WP_062340998.1

15. Cellobiose transport via ATP transporter (CELLBabc)
   ATP [cytosol] + H2O [cytosol] + Cellobiose [extracellular space] => ADP [cytosol] + H+ [cytosol] + Phosphate [cytosol] + Cellobiose [cytosol]
   Genes: WP_062340994.1 and WP_062340995.1 and WP_062340996.1 and WP_062340997.1 and WP_062340998.1

16. Choline transport via ABC system (CHLabc)
   ATP [cytosol] + H2O [cytosol] + Choline [extracellular space] => ADP [cytosol] + Choline [cytosol] + H+ [cytosol] + Phosphate [cytosol]
   Genes: WP_030456524.1 and WP_062342140.1 and WP_062342142.1 and WP_083977698.1

17. Choline sulfate transport in via ABC system (CHOLSabc_1)
   ATP [cytosol] + H2O [cytosol] + Choline sulfate [extracellular space] => ADP [cytosol] + H+ [cytosol] + Phosphate [cytosol] + Choline sulfate [cytosol]

18. Cobalt (Co+2) transport via diffusion (extracellular to cytoplasm) (COBALTt5)
   Co2+ [cytosol] <=> Co2+ [extracellular space]
   Genes: WP_062337946.1 or WP_062341208.1

19. Cytosine transport in via proton symport (CSNt2)
   Cytosine [extracellular space] + H+ [extracellular space] => Cytosine [cytosol] + H+ [cytosol]
   Genes: WP_062341780.1

20. Diacetyl transport out via proton antiport (DACTt3)
   H+ [extracellular space] + Diacetyl [cytosol] => H+ [cytosol] + Diacetyl [extracellular space]

21. 1-deoxy-d-xyluose transport (DXYLUDtex)
   1-deoxy-D-xylulose [extracellular space] <=> 1-deoxy-D-xylulose [periplasm]
   Genes: WP_062340226.1

22. Ethanesulfonate transport via ABC system (ETHSabc)
   ATP [cytosol] + H2O [cytosol] + Ethanesulfonate [extracellular space] => ADP [cytosol] + H+ [cytosol] + Phosphate [cytosol] + Ethanesulfonate [cytosol]
   Genes: WP_062332478.1 and WP_062335301.1 and WP_062342688.1

23. Iron (II) transport via ABC system (FE2abc)
   ATP [cytosol] + H2O [cytosol] + Fe2+ [extracellular space] => ADP [cytosol] + Fe2+ [cytosol] + H+ [cytosol] + Phosphate [cytosol]
   Genes: WP_062335168.1 or (WP_062330365.1 and WP_062343131.1)

24. Iron (III) transport via ABC system (FE3abc), EC 3.6.3.30
   ATP [cytosol] + H2O [cytosol] + Fe3+ [extracellular space] => ADP [cytosol] + Fe3+ [cytosol] + H+ [cytosol] + Phosphate [cytosol]
   Genes: WP_062330365.1 and WP_062343131.1

25. Ferric iron uptake, plasma membrane (FE3t)
   Fe3+ [extracellular space] => Fe3+ [cytosol]
   Genes: WP_062339814.1 and WP_062339815.1 and WP_062339816.1

26. D-fructose transport in via proton symport (periplasm) (FRUt3)
   D-Fructose [periplasm] + H+ [periplasm] => D-Fructose [cytosol] + H+ [cytosol]
   Genes: WP_062334102.1

27. Fumarate reversible transport via symport (FUMt2r)
   Fumarate [extracellular space] + H+ [extracellular space] <=> Fumarate [cytosol] + H+ [cytosol]
   Genes: WP_062333496.1

28. D-galactose transport via ABC system (GALabc), EC 3.6.3.17
   ATP [cytosol] + H2O [cytosol] + D-Galactose [extracellular space] => ADP [cytosol] + D-Galactose [cytosol] + H+ [cytosol] + Phosphate [cytosol]
   Genes: WP_062335015.1

29. D galactose transport in via proton symport (GALt2)
   D-Galactose [extracellular space] + H+ [extracellular space] => D-Galactose [cytosol] + H+ [cytosol]
   Genes: WP_062339510.1

30. D-glucose transport via ABC system (GLCabc), EC 3.6.3.17
   ATP [cytosol] + H2O [cytosol] + D-Glucose [extracellular space] => ADP [cytosol] + D-Glucose [cytosol] + H+ [cytosol] + Phosphate [cytosol]
   Genes: WP_062333771.1 and WP_062336786.1 and WP_062340722.1

31. D-glucose transport via PEP:Pyr PTS (GLCpts)
   Phosphoenolpyruvate [cytosol] + D-Glucose [extracellular space] => D-Glucose 6-phosphate [cytosol] + Pyruvate [cytosol]
   Genes: WP_062335390.1 and WP_062335392.1 and WP_062335393.1

32. L-glutamate transport via ABC system (GLUabc), EC 3.6.3.21
   ATP [cytosol] + H2O [cytosol] + L-Glutamate [extracellular space] => ADP [cytosol] + L-Glutamate [cytosol] + H+ [cytosol] + Phosphate [cytosol]
   Genes: WP_062337494.1 and WP_062340678.1

33. Glucan transport via ATP transporter (GLUCAN2abc)
   ATP [cytosol] + H2O [cytosol] + Beta-1,3/1,4-glucan (Barley, n=6, Glc beta1->3,4 Glc) [extracellular space] => ADP [cytosol] + H+ [cytosol] + Phosphate [cytosol] + Beta-1,3/1,4-glucan (Barley, n=6, Glc beta1->3,4 Glc) [cytosol]

34. Glucan transport via ATP transporter (GLUCANabc)
   ATP [cytosol] + H2O [cytosol] + Beta-1,3/1,4-glucan (Barley, n=4, Glc beta1->3,4 Glc) [extracellular space] => ADP [cytosol] + H+ [cytosol] + Phosphate [cytosol] + Beta-1,3/1,4-glucan (Barley, n=4, Glc beta1->3,4 Glc) [cytosol]

35. Glycine betaine transport via ABC system (GLYBabc)
   ATP [cytosol] + H2O [cytosol] + Glycine betaine [extracellular space] => ADP [cytosol] + Glycine betaine [cytosol] + H+ [cytosol] + Phosphate [cytosol]
   Genes: WP_030456524.1 and WP_062342140.1 and WP_062342142.1 and WP_083977698.1

36. Glycine betaine transport via proton symport, reversible (GLYBt2r)
   Glycine betaine [extracellular space] + H+ [extracellular space] <=> Glycine betaine [cytosol] + H+ [cytosol]

37. Sn-Glycerol 3-phosphate transport via ABC system (GLYC3Pabc), EC 3.6.3.20
   ATP [cytosol] + H2O [cytosol] + Glycerol 3-phosphate [extracellular space] => ADP [cytosol] + Glycerol 3-phosphate [cytosol] + H+ [cytosol] + Phosphate [cytosol]
   Genes: (WP_062330682.1 and WP_083975957.1 and WP_083976794.1) or (WP_062339192.1 and WP_062339364.1 and WP_062340728.1 and WP_063817836.1)

38. Hexadecanoate transport via proton symport (HDCAt2pp)
   H+ [periplasm] + Hexadecanoate (n-C16:0) [periplasm] => H+ [cytosol] + Hexadecanoate (n-C16:0) [cytosol]
   Genes: WP_062341576.1

39. Hexanesulfonate transport via ABC system (HEXSabc)
   ATP [cytosol] + H2O [cytosol] + Hexanesulfonate [extracellular space] => ADP [cytosol] + H+ [cytosol] + Phosphate [cytosol] + Hexanesulfonate [cytosol]
   Genes: WP_062332478.1 and WP_062335301.1 and WP_062342688.1

40. Hydroquinone transport inout via proton symport (HQNt6)
   H+ [extracellular space] + Hydroquinone [extracellular space] <=> H+ [cytosol] + Hydroquinone [cytosol]

41. Inositol transport in via proton symport (INSTt2)
   H+ [extracellular space] + Myo-Inositol [extracellular space] <=> H+ [cytosol] + Myo-Inositol [cytosol]

42. Isethionate transport via ABC system (ISTNTabc)
   ATP [cytosol] + H2O [cytosol] + Isethionate [extracellular space] => ADP [cytosol] + H+ [cytosol] + Phosphate [cytosol] + Isethionate [cytosol]
   Genes: WP_062332478.1 and WP_062335301.1 and WP_062342688.1

43. Lactose transport via ABC system (import) (LCTSabc)
   ATP [cytosol] + H2O [cytosol] + Lactose [extracellular space] => ADP [cytosol] + H+ [cytosol] + Lactose [cytosol] + Phosphate [cytosol]
   Genes: (WP_062330608.1 and WP_063817836.1 and WP_083977211.1) or (WP_062331334.1 and WP_062340041.1 and WP_063818108.1)

44. L-leucine transport in via sodium symport (LEUt4rpp)
   L-Leucine [periplasm] + Sodium [periplasm] <=> L-Leucine [cytosol] + Sodium [cytosol]

45. L LACt3 (L_LACt3)
   L-Lactate [cytosol] + H+ [extracellular space] => H+ [cytosol] + L-Lactate [extracellular space]
   Genes: WP_083977295.1

46. Laminoribiose transport via ABC-transporter (LMN2abc)
   ATP [cytosol] + H2O [cytosol] + Laminaribiose [extracellular space] => ADP [cytosol] + H+ [cytosol] + Phosphate [cytosol] + Laminaribiose [cytosol]

47. L lysine transport out via proton antiport reversible (LYSt3r)
   L-Lysine [cytosol] + H+ [extracellular space] => H+ [cytosol] + L-Lysine [extracellular space]
   Genes: WP_062334055.1 or WP_062336878.1

48. L malate reversible transport via proton symport (MALt2r)
   H+ [extracellular space] + L-Malate [extracellular space] <=> H+ [cytosol] + L-Malate [cytosol]
   Genes: WP_062333496.1

49. Maltose transport via ABC system (MALTabc), EC 3.6.3.19
   ATP [cytosol] + H2O [cytosol] + Maltose [extracellular space] => ADP [cytosol] + H+ [cytosol] + Maltose [cytosol] + Phosphate [cytosol]
   Genes: (WP_062333771.1 and WP_062336786.1 and WP_062340722.1) or (WP_062335329.1 and WP_062340615.1 and WP_083977125.1)

50. MALTHPabc
   ATP [cytosol] + H2O [cytosol] + Maltoheptaose [extracellular space] => ADP [cytosol] + H+ [cytosol] + Maltoheptaose [cytosol] + Phosphate [cytosol]
   Genes: WP_062333771.1 and WP_062336786.1 and WP_062340722.1

51. Mannobiose transport via ABC transporter (MANBabc)
   ATP [cytosol] + H2O [cytosol] + Mannobiose (beta-1,4) [extracellular space] => ADP [cytosol] + H+ [cytosol] + Phosphate [cytosol] + Mannobiose (beta-1,4) [cytosol]
   Genes: WP_062340994.1 and WP_062340995.1 and WP_062340996.1 and WP_062340997.1 and WP_062340998.1

52. Mannotriose transport via ABC transporter (MANTRabc)
   ATP [cytosol] + H2O [cytosol] + Mannotriose (beta-1,4) [extracellular space] => ADP [cytosol] + H+ [cytosol] + Phosphate [cytosol] + Mannotriose (beta-1,4) [cytosol]
   Genes: WP_062340994.1 and WP_062340995.1 and WP_062340996.1 and WP_062340997.1 and WP_062340998.1

53. Mannotetraose transport via ABC transporter (MANTTRabc)
   ATP [cytosol] + H2O [cytosol] + Mannotetraose [extracellular space] => ADP [cytosol] + H+ [cytosol] + Phosphate [cytosol] + Mannotetraose [cytosol]
   Genes: WP_062340994.1 and WP_062340995.1 and WP_062340996.1 and WP_062340997.1 and WP_062340998.1

54. Magnesium transport in/out via permease (no H+) (MGt5)
   Magnesium [extracellular space] => Magnesium [cytosol]
   Genes: WP_062337946.1 or WP_062339051.1 or WP_062341208.1

55. Manganese transport via ABC system (MNabc), EC 3.6.3.35
   ATP [cytosol] + H2O [cytosol] + Mn2+ [extracellular space] => ADP [cytosol] + H+ [cytosol] + Mn2+ [cytosol] + Phosphate [cytosol]
   Genes: WP_061294557.1 and WP_062340079.1

56. Manganese transport in via proton symport (MNt2)
   H+ [extracellular space] + Mn2+ [extracellular space] => H+ [cytosol] + Mn2+ [cytosol]
   Genes: WP_062330953.1 or WP_062331390.1

57. Molybdate transport via ABC system (MOBDabc), EC 3.6.3.29
   ATP [cytosol] + H2O [cytosol] + Molybdate [extracellular space] => ADP [cytosol] + H+ [cytosol] + Molybdate [cytosol] + Phosphate [cytosol]

58. Methanesulfonate transport via ABC system (MSO3abc)
   ATP [cytosol] + H2O [cytosol] + Methanesulfonate [extracellular space] => ADP [cytosol] + H+ [cytosol] + Methanesulfonate [cytosol] + Phosphate [cytosol]
   Genes: WP_062332478.1 and WP_062335301.1 and WP_062342688.1

59. Sodium proton antiporter (H:NA is 2) (NAt3_2)
   Sodium [cytosol] + 2 H+ [extracellular space] => 2 H+ [cytosol] + Sodium [extracellular space]
   Genes: WP_062336572.1

60. O-antigen unit (O5) translocase (OAO5t3pp)
   H+ [periplasm] + Undecaprenyl diphosphate galactose-rhamnose-mannose-abequose-acetyl [cytosol] => H+ [cytosol] + Undecaprenyl diphosphate galactose-rhamnose-mannose-abequose-acetyl [periplasm]

61. O-antigen unit (O5) translocase (OAO5t3ex)
   Undecaprenyl diphosphate galactose-rhamnose-mannose-abequose-acetyl [periplasm] => Undecaprenyl diphosphate galactose-rhamnose-mannose-abequose-acetyl [extracellular space]

62. Phosphate transport via ABC system (PIabc), EC 3.6.3.27
   ATP [cytosol] + H2O [cytosol] + Phosphate [extracellular space] => ADP [cytosol] + H+ [cytosol] + 2 Phosphate [cytosol]
   Genes: WP_062341990.1

63. L-proline transport via ABC system (PROabc)
   ATP [cytosol] + H2O [cytosol] + L-Proline [extracellular space] => ADP [cytosol] + H+ [cytosol] + Phosphate [cytosol] + L-Proline [cytosol]
   Genes: WP_030456524.1 and WP_062342140.1 and WP_062342142.1 and WP_083977698.1

64. Putrescine transport via ABC system (PTRCabc), EC 3.6.3.31
   ATP [cytosol] + H2O [cytosol] + Putrescine [extracellular space] => ADP [cytosol] + H+ [cytosol] + Phosphate [cytosol] + Putrescine [cytosol]
   Genes: WP_062336300.1 and WP_062336302.1 and WP_062341312.1 and WP_083976492.1

65. Agmatine/putrescine antiporter (periplasm) (AGMPTRCtpp)
   Putrescine [cytosol] + Agmatine [periplasm] <=> Agmatine [cytosol] + Putrescine [periplasm]

66. Raffinose transport in via proton symport (RAFFINt2)
   H+ [extracellular space] + Raffinose [extracellular space] => H+ [cytosol] + Raffinose [cytosol]

67. D-ribose transport via ABC system (RIBabc), EC 3.6.3.17
   ATP [cytosol] + H2O [cytosol] + D-Ribose [extracellular space] => ADP [cytosol] + H+ [cytosol] + Phosphate [cytosol] + D-Ribose [cytosol]
   Genes: (WP_062333771.1 and WP_062336786.1 and WP_062340722.1) or (WP_062337078.1 and WP_062337080.1 and WP_062337082.1 and WP_062337533.1)

68. Salicin transport via PEP:Pyr PTS (SALCpts)
   Phosphoenolpyruvate [cytosol] + Salicin [extracellular space] => Pyruvate [cytosol] + Salicin 6-phosphate [cytosol]
   Genes: WP_062335391.1 and WP_062335392.1 and WP_062335393.1

69. L-serine transport via ABC system (periplasm) (SERabcpp)
   ATP [cytosol] + H2O [cytosol] + L-Serine [periplasm] => ADP [cytosol] + H+ [cytosol] + Phosphate [cytosol] + L-Serine [cytosol]
   Genes: WP_062330201.1 and WP_062330205.1 and WP_062330207.1 and WP_062330209.1 and WP_063817857.1

70. SKMt2
   H+ [extracellular space] + Shikimate [extracellular space] <=> H+ [cytosol] + Shikimate [cytosol]
   Genes: WP_062340610.1

71. Spermidine transport via ABC system (SPMDabc), EC 3.6.3.31
   ATP [cytosol] + H2O [cytosol] + Spermidine [extracellular space] => ADP [cytosol] + H+ [cytosol] + Phosphate [cytosol] + Spermidine [cytosol]
   Genes: WP_062336300.1 and WP_062336302.1 and WP_062341312.1 and WP_083976492.1

72. Sulfur diffusion (St)
   Sulfur [extracellular space] <=> Sulfur [cytosol]
   Genes: none (spontaneous)

73. Sucrose ABC transporter (periplasm) (SUCRabcpp_syn)
   ATP [cytosol] + H2O [cytosol] + Sucrose [periplasm] => ADP [cytosol] + H+ [cytosol] + Phosphate [cytosol] + Sucrose [cytosol]
   Genes: WP_062333771.1 and WP_062335550.1 and WP_062335551.1 and WP_062335553.1

74. Sulfoacetate transport via ABC system (SULAabc)
   ATP [cytosol] + H2O [cytosol] + Sulfoacetate [extracellular space] => ADP [cytosol] + H+ [cytosol] + Phosphate [cytosol] + Sulfoacetate [cytosol]
   Genes: WP_062332478.1 and WP_062335301.1 and WP_062342688.1

75. Sulfate transport via ABC system (SULabc), EC 3.6.3.25
   ATP [cytosol] + H2O [cytosol] + Sulfate [extracellular space] => ADP [cytosol] + H+ [cytosol] + Phosphate [cytosol] + Sulfate [cytosol]
   Genes: WP_062341935.1

76. Taurine transport via ABC system (TAURabc), EC 3.6.3.36
   ATP [cytosol] + H2O [cytosol] + Taurine [extracellular space] => ADP [cytosol] + H+ [cytosol] + Phosphate [cytosol] + Taurine [cytosol]
   Genes: (WP_062332478.1 and WP_062335301.1 and WP_062342688.1) or (WP_062342523.1 and WP_062342525.1 and WP_083976389.1)

77. Trehalose  transport via ABC system (TREabc)
   ATP [cytosol] + H2O [cytosol] + Trehalose [extracellular space] => ADP [cytosol] + H+ [cytosol] + Phosphate [cytosol] + Trehalose [cytosol]
   Genes: WP_062333771.1 and WP_062336786.1 and WP_062340722.1

78. Thiosulfate transport via ABC system (TSULabc), EC 3.6.3.25
   ATP [cytosol] + H2O [cytosol] + Thiosulfate [extracellular space] => ADP [cytosol] + H+ [cytosol] + Phosphate [cytosol] + Thiosulfate [cytosol]
   Genes: WP_062341935.1

79. Uracil transport in via proton symport (URAt2)
   H+ [extracellular space] + Uracil [extracellular space] => H+ [cytosol] + Uracil [cytosol]
   Genes: WP_062333914.1

80. Xylotriose ABC transport (XYL3abc)
   ATP [cytosol] + H2O [cytosol] + Xylotriose [extracellular space] => ADP [cytosol] + H+ [cytosol] + Phosphate [cytosol] + Xylotriose [cytosol]

81. D-xylose transport via ABC system (XYLabc)
   ATP [cytosol] + H2O [cytosol] + D-Xylose [extracellular space] => ADP [cytosol] + H+ [cytosol] + Phosphate [cytosol] + D-Xylose [cytosol]
   Genes: (WP_062331397.1 and WP_062331400.1 and WP_062340023.1) or (WP_062333771.1 and WP_062336786.1 and WP_062340722.1) or (WP_062335324.1 and WP_062339435.1 and WP_062339760.1)

82. Oligo-xylan ABC transport (XYLANabc)
   ATP [cytosol] + H2O [cytosol] + Xylan (4 backbone units, 1 glcur side chain) [extracellular space] => ADP [cytosol] + H+ [cytosol] + Phosphate [cytosol] + Xylan (4 backbone units, 1 glcur side chain) [cytosol]

83. Xylobiose ABC transport (XYLBabc)
   ATP [cytosol] + H2O [cytosol] + Xylobiose [extracellular space] => ADP [cytosol] + H+ [cytosol] + Phosphate [cytosol] + Xylobiose [cytosol]

84. D-xylose transport in via proton symport (XYLt2)
   H+ [extracellular space] + D-Xylose [extracellular space] => H+ [cytosol] + D-Xylose [cytosol]
   Genes: WP_062335689.1

85. Copper transport via ABC system (Cuabc), EC 3.6.3.4
   ATP [cytosol] + H2O [cytosol] + Cu2+ [extracellular space] => ADP [cytosol] + Cu2+ [cytosol] + H+ [cytosol] + Phosphate [cytosol]
   Genes: WP_062341650.1

86. Copper export via ATPase (Cut1), EC 3.6.3.4
   ATP [cytosol] + Cu2+ [cytosol] + H2O [cytosol] => ADP [cytosol] + H+ [cytosol] + Phosphate [cytosol] + Cu2+ [extracellular space]
   Genes: WP_062341650.1 or WP_062341652.1 or WP_083977064.1

87. Potassium ABC transporter (Kabc), EC 3.6.3.12
   ATP [cytosol] + H2O [cytosol] + Potassium [extracellular space] => ADP [cytosol] + H+ [cytosol] + Potassium [cytosol] + Phosphate [cytosol]
   Genes: WP_062341186.1 and WP_062341187.1 and WP_062341188.1

88. NAKtr
   Potassium [cytosol] + Sodium [extracellular space] => Sodium [cytosol] + Potassium [extracellular space]
   Genes: WP_062336923.1

89. Potassium transport via uniport (facilitated diffusion) (Kt1)
   Potassium [extracellular space] => Potassium [cytosol]
   Genes: WP_062331285.1

90. Zinc transport out via antiport (ZN2t4)
   Zinc [cytosol] + H+ [extracellular space] + Potassium [extracellular space] => H+ [cytosol] + Potassium [cytosol] + Zinc [extracellular space]
   Genes: WP_062340871.1

91. Zinc transport via ABC system (ZNabc), EC 3.6.3.5
   ATP [cytosol] + H2O [cytosol] + Zinc [extracellular space] => ADP [cytosol] + H+ [cytosol] + Phosphate [cytosol] + Zinc [cytosol]
   Genes: WP_061294557.1 and WP_062340079.1